One subsystem of EMBL GEMs Halorhodospira halophila SL1, a genome-scale metabolic model of Halorhodospira halophila SL1: 10 reactions and 14 genes.
The model file names no subsystems; reactions are grouped by the subsystem or pathway that their identifiers have in BiGG, VMH, KEGG or MetaCyc, so a group may be only a fragment of its pathway.

1. Alanyl aminopeptidase (cys-gly), EC 3.4.13.18
   Cys-Gly + H2O => L-Cysteine + Glycine  (cytosol)
   Genes: WP_011813486.1 or WP_041594985.1

2. Cysteine Desulfhydrase, EC 4.4.1.8
   L-Cysteine + H2O => Hydrogen sulfide + Ammonium + Pyruvate  (cytosol)
   Genes: WP_011814583.1

3. Cysteine synthase, EC 2.5.1.65
   O-Acetyl-L-serine + Hydrogen sulfide => Acetate + L-Cysteine + H+  (cytosol)
   Genes: WP_041595022.1 or WP_041595131.1

4. Sulfate adenyltransferase, EC 2.7.7.4
   ATP + GTP + H2O + Sulfate => Adenosine 5'-phosphosulfate + GDP + Phosphate + Diphosphate  (cytosol)
   Genes: WP_011813659.1 or (WP_011812970.1 and WP_041595708.1)

5. Adenylyl-sulfate kinase, EC 2.7.1.25
   Adenosine 5'-phosphosulfate + ATP => ADP + H+ + 3'-Phosphoadenylyl sulfate  (cytosol)
   Genes: WP_011815135.1

6. Phosphoadenylyl-sulfate reductase (thioredoxin), EC 1.8.4.8
   3'-Phosphoadenylyl sulfate + Reduced thioredoxin => 2 H+ + Adenosine 3',5'-bisphosphate + Sulfite + Oxidized thioredoxin  (cytosol)
   Genes: WP_011814842.1

7. 3',5'-bisphosphate nucleotidase, EC 3.1.3.7
   H2O + Adenosine 3',5'-bisphosphate => AMP + Phosphate  (cytosol)
   Genes: WP_011814844.1

8. Phosphoadenylyl-sulfate reductase (glutaredoxin), EC 1.8.4.8
   Glutaredoxin (reduced) + 3'-Phosphoadenylyl sulfate => Glutaredoxin (oxidized) + 2 H+ + Adenosine 3',5'-bisphosphate + Sulfite  (cytosol)
   Genes: WP_011813534.1

9. Serine O-acetyltransferase, EC 2.3.1.30
   Acetyl-CoA + L-Serine <=> O-Acetyl-L-serine + Coenzyme A  (cytosol)
   Genes: WP_011814580.1

10. O-acetyl-L-serine sulfhydrylase, EC 2.5.1.47
   O-Acetyl-L-serine + Thiosulfate => Acetate + S-Sulfo-L-cysteine  (cytosol)
   Genes: WP_011813305.1

Subsystem: Cysteine Metabolism